Oxidative phosphorylation in Ictidomys tridecemlineatus

Class: Energy metabolism. Proteins placed by automatic annotation (unreviewed entries).

Member: cytochrome-c oxidase (EC 7.1.1.9). Genes: Cox1 (Q9B812), COX1 (A0A0U2CKE1)
  4 Fe(II)-[cytochrome c] + O2 + 8 H(+)(in) = 4 Fe(III)-[cytochrome c] + 2 H2O + 4 H(+)(out) [RHEA:11436]
Other members. Genes: LOC101956567 (I3M1Z3), LOC101964414 (I3MH76), LOC101971648 (I3MJC0), LOC101970194 (I3MQ52), LOC101971634 (I3N5F2), LOC101954852 (I3NC89), LOC101961000 (A0A287CU43), LOC101958081 (A0A287CVT4), LOC101967130 (A0A287CYV3), ENSSTOG00000034272.1 (A0A287DGC0)
